One subsystem of EMBL GEMs Haliscomenobacter hydrossis DSM 1100, a genome-scale metabolic model of Haliscomenobacter hydrossis DSM 1100: 34 reactions and 18 genes.
The model file names no subsystems; reactions are grouped by the subsystem or pathway that their identifiers have in BiGG, VMH, KEGG or MetaCyc, so a group may be only a fragment of its pathway.

1. Calcium / sodium antiporter (1:1)
   Calcium [cytosol] + Sodium [periplasm] <-> Sodium [cytosol] + Calcium [periplasm]
   Genes: WP_013766525.1

2. Chloride transport out via proton antiport (2:1) (periplasm)
   H+ [cytosol] + 2 Chloride [periplasm] -> 2 Chloride [cytosol] + H+ [periplasm]

3. Cuprous Oxidase (Cu+1), EC 1.16.3
   4 Cu+ + 4 H+ + O2 -> 4 Cu2+ + 2 H2O  (periplasm)
   Genes: WP_013768964.1

4. Copper transport in via permease (no H+)
   Cu2+ [periplasm] -> Cu2+ [cytosol]
   Genes: WP_013767413.1

5. Fe-enterobactin transport via ABC system (periplasm), EC 3.6.3.34
   ATP [cytosol] + H2O [cytosol] + Fe-enterobactin [periplasm] -> ADP [cytosol] + Fe-enterobactin [cytosol] + H+ [cytosol] + Phosphate [cytosol]

6. Fe-enterobactin reduction (Fe(III)-unloading)
   2 Fe-enterobactin + Reduced FMN -> 2 Enterochelin + 2 Fe2+ + FMN + 2 H+  (cytosol)

7. Iron (Fe+2) transport out via proton antiport (periplasm)
   Fe2+ [cytosol] + H+ [periplasm] -> H+ [cytosol] + Fe2+ [periplasm]
   Genes: WP_013768565.1

8. Iron (II) transport via ABC system (periplasm)
   ATP [cytosol] + H2O [cytosol] + Fe2+ [periplasm] -> ADP [cytosol] + Fe2+ [cytosol] + H+ [cytosol] + Phosphate [cytosol]
   Genes: WP_013762875.1

9. Iron (II) transport in via proton symport (periplasm)
   Fe2+ [periplasm] + H+ [periplasm] -> Fe2+ [cytosol] + H+ [cytosol]
   Genes: WP_013765992.1

10. Iron (+2) transport in via permease (no H+)
   Fe2+ [periplasm] -> Fe2+ [cytosol]
   Genes: WP_013767413.1

11. Ferroxidase, EC 1.16.3.1
   4 Fe2+ + 4 H+ + O2 -> 4 Fe3+ + 2 H2O  (periplasm)
   Genes: WP_013768964.1

12. Enterochelin transport (secretion periplasm)
   Enterochelin [periplasm] + H+ [periplasm] -> H+ [cytosol] + Enterochelin [extracellular space]
   Genes: WP_013764713.1

13. Potassium transport in via proton symport (periplasm)
   H+ [periplasm] + Potassium [periplasm] -> H+ [cytosol] + Potassium [cytosol]
   Genes: WP_013763305.1 or WP_013764576.1 or (WP_013763875.1 and WP_044234198.1 and WP_052324564.1)

14. Magnesium (Mg+2) ABC transporter (ubtake, periplasm), EC 3.6.3.2
   ATP [cytosol] + H2O [cytosol] + Magnesium [periplasm] -> ADP [cytosol] + H+ [cytosol] + Magnesium [cytosol] + Phosphate [cytosol]
   Genes: WP_013763338.1

15. Sodium proton antiporter (H:NA is 2) (periplasm)
   Sodium [cytosol] + 2 H+ [periplasm] -> 2 H+ [cytosol] + Sodium [periplasm]
   Genes: WP_013766101.1

16. Sodium transport out via proton antiport (cytoplasm to periplasm)
   Sodium [cytosol] + H+ [periplasm] -> H+ [cytosol] + Sodium [periplasm]
   Genes: WP_013768114.1

17. Ammonia reversible transport (periplasm)
   Ammonium [periplasm] <-> Ammonium [cytosol]
   Genes: WP_044235837.1 (can also be spontaneous)

18. Nickle (Ni+2) transport out via proton antiport (periplasm)
   Nickel [cytosol] + H+ [periplasm] -> H+ [cytosol] + Nickel [periplasm]
   Genes: WP_013768565.1

19. NO transport (diffusion)
   Nitric oxide [periplasm] <-> Nitric oxide [cytosol]
   Genes: none (spontaneous)

20. O2 transport via diffusion (periplasm)
   O2 [periplasm] <-> O2 [cytosol]
   Genes: none (spontaneous)

21. Phosphate reversible transport via symport (periplasm)
   H+ [periplasm] + Phosphate [periplasm] <-> H+ [cytosol] + Phosphate [cytosol]
   Genes: WP_013764877.1

22. Salmochelin S4 Fe III transport via ABC system periplasm
   ATP [cytosol] + H2O [cytosol] + Salmochelin-S4-Fe-III [periplasm] -> ADP [cytosol] + H+ [cytosol] + Phosphate [cytosol] + Salmochelin-S4-Fe-III [cytosol]

23. Salmochelin S4 Fe III reduction Fe III unloading
   Reduced FMN + 2 Salmochelin-S4-Fe-III -> 2 Fe2+ + FMN + 2 H+ + 2 Salmochelin-S4  (cytosol)

24. Salmochelin S4 transport secretion periplasm
   H+ [periplasm] + Salmochelin-S4 [periplasm] -> H+ [cytosol] + Salmochelin-S4 [extracellular space]

25. Sulfate transport in via proton symport (periplasm to cytoplasm)
   H+ [periplasm] + Sulfate [periplasm] -> H+ [cytosol] + Sulfate [cytosol]

26. Cadmium (Cd+2) transport out via proton antiport (periplasm)
   Cadmium [cytosol] + H+ [periplasm] -> H+ [cytosol] + Cadmium [periplasm]
   Genes: WP_013768565.1

27. Cadmium (+2) transport in via permease (no H+)
   Cadmium [periplasm] -> Cadmium [cytosol]
   Genes: WP_013767413.1

28. Cobalt (Co+2) transport out via proton antiport (periplasm)
   Co2+ [cytosol] + H+ [periplasm] -> H+ [cytosol] + Co2+ [periplasm]
   Genes: WP_013768565.1

29. Cobalt transport in via permease (no H+)
   Co2+ [periplasm] -> Co2+ [cytosol]
   Genes: WP_013767413.1

30. Manganese (Mn+2) transport out via proton antiport (periplasm)
   Mn2+ [cytosol] + H+ [periplasm] -> H+ [cytosol] + Mn2+ [periplasm]
   Genes: WP_013768565.1

31. Manganese transport in via permease (no H+)
   Mn2+ [periplasm] -> Mn2+ [cytosol]
   Genes: WP_013767413.1

32. Zinc (Zn+2) ABC transporter, efflux (periplasm), EC 3.6.3.5
   ATP [cytosol] + H2O [cytosol] + Zinc [cytosol] -> ADP [cytosol] + H+ [cytosol] + Phosphate [cytosol] + Zinc [periplasm]
   Genes: WP_013768946.1

33. Zinc transport in via permease (no H+)
   Zinc [periplasm] -> Zinc [cytosol]
   Genes: WP_013767413.1

34. Zinc (Zn+2) transport out via proton antiport (periplasm)
   Zinc [cytosol] + H+ [periplasm] -> H+ [cytosol] + Zinc [periplasm]
   Genes: WP_013768565.1

Subsystem: Inorganic Ion Transport and Metabolism